Proline biosynthesis in Hoyosella subflava DQS3-9A1

Genome GCF_000214175.1 (Actinomycetota); 3 of 4 orthologous groups present.

- ProB, Glutamate 5-kinase (COG0263; EC 2.7.2.11): AS9A_RS05455 (WP_013805927.1, 367 aa)
  L-glutamate + ATP = L-glutamyl 5-phosphate + ADP
- ProA, Gamma-glutamyl phosphate reductase (COG0014; EC 1.2.1.41): AS9A_RS05500 (WP_013805936.1, 433 aa)
  L-glutamate 5-semialdehyde + phosphate + NADP(+) = L-glutamyl 5-phosphate + NADPH + H(+)
- ProC, Pyrroline-5-carboxylate reductase (COG0345; EC 1.5.1.2): AS9A_RS03090 (WP_013805436.1, 279 aa)
  (1) L-proline + NAD(+) = (S)-1-pyrroline-5-carboxylate + NADH + 2 H(+). (2) L-proline + NADP(+) = (S)-1-pyrroline-5-carboxylate + NADPH + 2 H(+)
Not found in this genome: OCDMu (COG2423)
